L-leucine biosynthesis in Thiomonas delicata

Class: Amino-acid biosynthesis. Proteins placed by automatic annotation (unreviewed entries).

Sub-pathway: L-leucine from 3-methyl-2-oxobutanoate
Step 1 of 4: 2-isopropylmalate synthase (EC 2.3.3.13). Genes: leuA (THIARS_40298, A0A238D0B2)
  3-methyl-2-oxobutanoate + acetyl-CoA + H2O = (2S)-2-isopropylmalate + CoA + H(+) [RHEA:21524]
Step 2 of 4: 3-isopropylmalate dehydratase (EC 4.2.1.33). Genes: leuD (THIARS_50119, A0A238D0T3), leuC (THIARS_50118, A0A238D0Y8), leuC (THIARS_60876, A0A238D4E0), leuD (THIARS_60877, A0A238D4S3)
  (2R,3S)-3-isopropylmalate = (2S)-2-isopropylmalate [RHEA:32287]
Step 3 of 4: 3-isopropylmalate dehydrogenase (EC 1.1.1.85). Genes: leuB (THIARS_60878, A0A238D4J6)
  (2R,3S)-3-isopropylmalate + NAD(+) = 4-methyl-2-oxopentanoate + CO2 + NADH [RHEA:32271]
Step 4 of 4: branched-chain-amino-acid transaminase (EC 2.6.1.42). Genes: ilvE (THIARS_60783, A0A238D4H0)
  L-isoleucine + 2-oxoglutarate = (S)-3-methyl-2-oxopentanoate + L-glutamate [RHEA:24801]
  L-leucine + 2-oxoglutarate = 4-methyl-2-oxopentanoate + L-glutamate [RHEA:18321]
  L-valine + 2-oxoglutarate = 3-methyl-2-oxobutanoate + L-glutamate [RHEA:24813]
